D-glycero-D-manno-heptose 7-phosphate biosynthesis in Roseimicrobium gellanilyticum

Class: Carbohydrate biosynthesis. Proteins placed by automatic annotation (unreviewed entries).

Sub-pathway: D-glycero-alpha-D-manno-heptose 7-phosphate and D-glycero-beta-D-manno-heptose 7-phosphate from sedoheptulose 7-phosphate
Step 1 of 1: D-sedoheptulose-7-phosphate isomerase (EC 5.3.1.28). Genes: gmhA (DES53_11778, A0A366H344)
  2 D-sedoheptulose 7-phosphate = D-glycero-alpha-D-manno-heptose 7-phosphate + D-glycero-beta-D-manno-heptose 7-phosphate [RHEA:27489]
